Guanine degradation in Aspergillus felis

Class: Purine metabolism. Proteins placed by automatic annotation (unreviewed entries).

Sub-pathway: xanthine from guanine
Step 1 of 1: guanine deaminase (EC 3.5.4.3). Genes: CNMCM7691_008540 (A0A8H6V4Z6)
  guanine + H2O + H(+) = xanthine + NH4(+) [RHEA:14665]
